traumatin and (Z)-3-hexen-1-yl acetate biosynthesis

Organism: Zea mays B97
Source: MaizeGDB_E2P2_B97 E2P2 pathway table (computationally predicted pathway/genome database)

Reactions in order:
1. dioxygen + α-linolenate => 13(S)-HPOTE (EC 1.13.11.12; RXN-1321)
   enzyme: linoleate 13S-lipoxygenase, encoded by Zm00018ab006350, Zm00018ab037120, Zm00018ab043010, Zm00018ab069810, Zm00018ab083910, Zm00018ab214160, Zm00018ab246010, Zm00018ab444350
2. 13(S)-HPOTE => (9Z)-12-oxo-dodec-9-enoate + (Z)-3-hexanal (EC 4.2.1.M19, 4.2.1.M17; RXN-1345)
   no enzyme is linked to this step in the database
3. (Z)-3-hexanal => (E)-2-hexenal (RXN-1346; spontaneous)
4. (E)-2-hexenal + NADPH + H+ => (E)-2-hexenol + NADP+ (EC 1.1.1.2; RXN-12299)
   no enzyme is linked to this step in the database
5. (Z)-3-hexanal + NADH + H+ => (Z)-hex-3-en-ol + NAD+ (RXN-1347)
   no enzyme is linked to this step in the database
   follows step 2
6. acetyl-CoA + (Z)-hex-3-en-ol => (3Z)-hex-3-en-1-yl acetate + coenzyme A (EC 2.3.1.195; RXN-11852)
   no enzyme is linked to this step in the database
7. linoleate + dioxygen => (13S)-HPODE (EC 1.13.11.12; LIPOXYGENASE-RXN)
   enzyme: linoleate 13S-lipoxygenase, encoded by Zm00018ab006350, Zm00018ab037120, Zm00018ab043010, Zm00018ab069810, Zm00018ab083910, Zm00018ab214160, Zm00018ab246010, Zm00018ab444350
8. (13S)-HPODE => (9Z)-12-oxo-dodec-9-enoate + 1-hexanal (EC 4.2.1.M19, 4.2.1.M17; HYDROHEX-RXN)
   no enzyme is linked to this step in the database
9. (9Z)-12-oxo-dodec-9-enoate => traumatin (RXN-1349)
   no enzyme is linked to this step in the database
   follows step 2

Genes (8): Zm00018ab006350, Zm00018ab037120, Zm00018ab043010, Zm00018ab069810, Zm00018ab083910, Zm00018ab214160, Zm00018ab246010, Zm00018ab444350

Identifier: PWY-5410
Synonyms: 13-lipoxygenase and 13-hydroperoxide lyase pathway; 13-LOX and 13-HPL pathway
Pathway class: Fatty Acid Derivative Biosynthesis
Evidence in the reference record: experimental
References: PMID 1221977, 11828481, 7567995, 9701595

Summary (from the reference record of this pathway):
Lipoxygenases (LOX) are ubiquitous enzymes in eukaryotes. Depending on the positional specificities, they are further classified as 9-LOX and 13-LOX, converting poly unsaturated fatty acids to 9-hydroperoxides and 13-hydroperoxides, respectively. In plants, most reported LOXs are 13-LOXs, which is important in the biosynthesis of the plant hormone jasmonic acid (jasmonic acid biosynthesis). The hydroperoxide intermediates can be converted to aldehydes and oxoacids by hydroperoxide lyases (HPL). HPLs are divided into two groups, 9-HPL and 13-HPL, depending on their substrate preferences, either being 9-hydroperoxides, or 13-hydroperoxides. 13-HPL activity has been detected in many plants. It leads to the biosynthesis of the regulatory molecule traumatin (12-oxo-trans-10-dodecenoate). In addition, the aldehydes and alcohols produced by 13-HPL give the flavors and tastes to plants, such as the cucumber odor.
